Organism: Oryza alta
Source: MapMan bin assignment (PLAZA 5.0)

Metabolite transporter (90):
GWHGAZTO022920, GWHGAZTO016772, GWHGAZTO077554, GWHGAZTO008020, GWHGAZTO060115, GWHGAZTO060442, GWHGAZTO060140, GWHGAZTO008018, GWHGAZTO007472, GWHGAZTO038436, GWHGAZTO075138, GWHGAZTO067717, GWHGAZTO013492, GWHGAZTO008016, GWHGAZTO073437, GWHGAZTO075134, GWHGAZTO078793, GWHGAZTO075548, GWHGAZTO089440, GWHGAZTO035845, GWHGAZTO001324, GWHGAZTO064546, GWHGAZTO025119, GWHGAZTO080663, GWHGAZTO049632,
GWHGAZTO044176, GWHGAZTO015391, GWHGAZTO060439, GWHGAZTO098753, GWHGAZTO025129, GWHGAZTO088011, GWHGAZTO057579, GWHGAZTO002907, GWHGAZTO016773, GWHGAZTO049683, GWHGAZTO085017, GWHGAZTO052354, GWHGAZTO071729, GWHGAZTO008014, GWHGAZTO087177, GWHGAZTO073099, GWHGAZTO095646, GWHGAZTO013491, GWHGAZTO041715, GWHGAZTO075149, GWHGAZTO077394, GWHGAZTO010267, GWHGAZTO027525, GWHGAZTO091678, GWHGAZTO029124,
GWHGAZTO038432, GWHGAZTO056771, GWHGAZTO005232, GWHGAZTO000864, GWHGAZTO051857, GWHGAZTO098270, GWHGAZTO051856, GWHGAZTO061766, GWHGAZTO039305, GWHGAZTO049792, GWHGAZTO025587, GWHGAZTO020068, GWHGAZTO015899, GWHGAZTO087181, GWHGAZTO025120, GWHGAZTO089180, GWHGAZTO010270, GWHGAZTO009455, GWHGAZTO060116, GWHGAZTO009241, GWHGAZTO096253, GWHGAZTO087172, GWHGAZTO060445, GWHGAZTO022507, GWHGAZTO049633,
GWHGAZTO025117, GWHGAZTO004430, GWHGAZTO049009, GWHGAZTO036074, GWHGAZTO027697, GWHGAZTO055303, GWHGAZTO030991, GWHGAZTO044036, GWHGAZTO096212, GWHGAZTO091550, GWHGAZTO025118, GWHGAZTO010265, GWHGAZTO021486, GWHGAZTO053567, GWHGAZTO080662

Metabolite transporter (2):
GWHGAZTO016338, GWHGAZTO068069

Metal-citrate complex transporter (17):
GWHGAZTO073219, GWHGAZTO001191, GWHGAZTO065317, GWHGAZTO062341, GWHGAZTO073218, GWHGAZTO021602, GWHGAZTO006649, GWHGAZTO006648, GWHGAZTO013320, GWHGAZTO058960, GWHGAZTO052592, GWHGAZTO099006, GWHGAZTO073220, GWHGAZTO007442, GWHGAZTO022801, GWHGAZTO010101, GWHGAZTO062342

MapMan bin: Solute transport > carrier-mediated transport > MOP superfamily > MATE family
Identifier: 24.2.4.1
Parent bin: Solute transport > carrier-mediated transport > MOP superfamily
Child terms with annotated genes: Solute transport > carrier-mediated transport > MOP superfamily > MATE family > metabolite transporter (DTX) (90); Solute transport > carrier-mediated transport > MOP superfamily > MATE family > metabolite transporter (EDS5) (2); Solute transport > carrier-mediated transport > MOP superfamily > MATE family > metal-citrate complex transporter (FRD) (17)
